L-arginine biosynthesis in Sphingomonas naasensis

Class: Amino-acid biosynthesis. Proteins placed by automatic annotation (unreviewed entries).

Sub-pathway: N(2)-acetyl-L-ornithine from L-glutamate
Step 1 of 4: amino-acid N-acetyltransferase (EC 2.3.1.1); glutamate N-acetyltransferase (EC 2.3.1.35). Genes: argJ (E5A74_02645, A0A4S1WSP7)
  L-glutamate + acetyl-CoA = N-acetyl-L-glutamate + CoA + H(+) [RHEA:24292]
  N(2)-acetyl-L-ornithine + L-glutamate = N-acetyl-L-glutamate + L-ornithine [RHEA:15349]
Step 2 of 4: acetylglutamate kinase (EC 2.7.2.8). Genes: argB (E5A74_10730, A0A4S1WH20)
  N-acetyl-L-glutamate + ATP = N-acetyl-L-glutamyl 5-phosphate + ADP [RHEA:14629]
Step 3 of 4: N-acetyl-gamma-glutamyl-phosphate reductase (EC 1.2.1.38). Genes: argC (E5A74_05865, A0A4S1WP66)
  N-acetyl-L-glutamate 5-semialdehyde + phosphate + NADP(+) = N-acetyl-L-glutamyl 5-phosphate + NADPH + H(+) [RHEA:21588]
Step 4 of 4: acetylornithine transaminase (EC 2.6.1.11). Genes: argD (E5A74_20395, A0A4S1W6J7)
  N(2)-acetyl-L-ornithine + 2-oxoglutarate = N-acetyl-L-glutamate 5-semialdehyde + L-glutamate [RHEA:18049]

Sub-pathway: carbamoyl phosphate from bicarbonate
Step 1 of 1: carbamoyl-phosphate synthase (glutamine-hydrolyzing) (EC 6.3.5.5). Genes: carA (E5A74_01010, A0A4S1WR07)
  hydrogencarbonate + L-glutamine + 2 ATP + H2O = carbamoyl phosphate + L-glutamate + 2 ADP + phosphate + 2 H(+) [RHEA:18633]
  L-glutamine + H2O = L-glutamate + NH4(+) [RHEA:15889]
Step 1 of 1: carbamoyl-phosphate synthase (glutamine-hydrolyzing) (EC 6.3.5.5); carbamoyl-phosphate synthase (ammonia) (EC 6.3.4.16). Genes: carB (E5A74_01000, A0A4S1WR09)
  hydrogencarbonate + L-glutamine + 2 ATP + H2O = carbamoyl phosphate + L-glutamate + 2 ADP + phosphate + 2 H(+) [RHEA:18633]
  hydrogencarbonate + NH4(+) + 2 ATP = carbamoyl phosphate + 2 ADP + phosphate + 2 H(+) [RHEA:18029]

Sub-pathway: L-arginine from L-ornithine and carbamoyl phosphate
Step 2 of 3: argininosuccinate synthase (EC 6.3.4.5). Genes: argG (E5A74_11510, A0A4S1WHE6)
  L-citrulline + L-aspartate + ATP = 2-(N(omega)-L-arginino)succinate + AMP + diphosphate + H(+) [RHEA:10932]
Step 3 of 3: argininosuccinate lyase (EC 4.3.2.1). Genes: argH (E5A74_10015, A0A4S1WKA4)
  2-(N(omega)-L-arginino)succinate = fumarate + L-arginine [RHEA:24020]
